# Cell cycle organisation > organelle division > plastid division > peptidoglycan system > UDP-N-acetylmuramic acid formation > enzyme MurA

Organism: Anthoceros agrestis
Source: MapMan bin assignment (PLAZA 5.0)

Genes assigned to this bin (2):
- AagrBONN_evm.TU.Sc2ySwM_344.4932
- AagrBONN_evm.TU.Sc2ySwM_344.893

Identifier: 13.6.1.8.1.1
Parent bin: Cell cycle organisation > organelle division > plastid division > peptidoglycan system > UDP-N-acetylmuramic acid formation
